Folate biosynthesis - Streptococcus suis D12 (serotype 9)
KEGG pathway ssk00790
Organism: Streptococcus suis D12 (serotype 9) (Prokaryotes > Bacteria > Bacilli > Streptococcus)
Derived from the reference map by orthology, which does not show that the pathway is active here.
Class: Metabolism > Metabolism of cofactors and vitamins

Tetrahydrofolate biosynthesis, GTP => THF (module M00126, partly present)
1. GTP => Formamidopyrimidine nucleoside triphosphate. GTP + H2O <=> Formamidopyrimidine nucleoside triphosphate (R00428, EC 3.5.4.16). Catalysed by GTP cyclohydrolase IA: folE (SSUD12_0785).
2. Formamidopyrimidine nucleoside triphosphate => 2,5-Diaminopyrimidine nucleoside triphosphate. Formamidopyrimidine nucleoside triphosphate + H2O <=> 2,5-Diaminopyrimidine nucleoside triphosphate + Formate (R05046, EC 3.5.4.16). Catalysed by GTP cyclohydrolase IA: folE.
3. 2,5-Diaminopyrimidine nucleoside triphosphate <=> 2,5-Diamino-6-(5'-triphosphoryl-3',4'-trihydroxy-2'-oxopentyl)-amino-4-oxopyrimidine (R05048, EC 3.5.4.16). Catalysed by GTP cyclohydrolase IA: folE.
4. 2,5-Diamino-6-(5'-triphosphoryl-3',4'-trihydroxy-2'-oxopentyl)-amino-4-oxopyrimidine => 7,8-Dihydroneopterin 3'-triphosphate. 7,8-Dihydroneopterin 3'-triphosphate + H2O <=> 2,5-Diamino-6-(5'-triphosphoryl-3',4'-trihydroxy-2'-oxopentyl)-amino-4-oxopyrimidine (R04639, EC 3.5.4.16). Catalysed by GTP cyclohydrolase IA: folE.
5. 7,8-Dihydroneopterin 3'-triphosphate => Dihydroneopterin phosphate. Reaction R04638. No gene is listed for this step.
6. Dihydroneopterin phosphate => 7,8-Dihydroneopterin. Reaction R04621. No gene is listed for this step.
7. 7,8-Dihydroneopterin => 6-(Hydroxymethyl)-7,8-dihydropterin. 7,8-Dihydroneopterin <=> Glycolaldehyde + 6-(Hydroxymethyl)-7,8-dihydropterin (R03504, EC 4.1.2.25). Catalysed by 7,8-dihydroneopterin aldolase/epimerase/oxygenase: folQ (SSUD12_0787).
8. 6-(Hydroxymethyl)-7,8-dihydropterin => 6-Hydroxymethyl-7,8-dihydropterin diphosphate. ATP + 6-(Hydroxymethyl)-7,8-dihydropterin <=> AMP + 6-Hydroxymethyl-7,8-dihydropterin diphosphate (R03503, EC 2.7.6.3). Catalysed by 2-amino-4-hydroxy-6-hydroxymethyldihydropteridine diphosphokinase: folK (SSUD12_0788).
9. From the product of step 7: 6-(Hydroxymethyl)-7,8-dihydropterin => Dihydropteroate. 6-(Hydroxymethyl)-7,8-dihydropterin + 4-Aminobenzoate <=> Dihydropteroate + H2O (R03066, EC 2.5.1.15). Catalysed by dihydropteroate synthase: SSUD12_0786.
10. From the product of step 8: 6-Hydroxymethyl-7,8-dihydropterin diphosphate => Dihydropteroate. 6-Hydroxymethyl-7,8-dihydropterin diphosphate + 4-Aminobenzoate <=> Diphosphate + Dihydropteroate (R03067, EC 2.5.1.15). Catalysed by dihydropteroate synthase: SSUD12_0786.
11. Dihydropteroate => Dihydrofolate. ATP + Dihydropteroate + L-Glutamate <=> ADP + Orthophosphate + Dihydrofolate (R02237, EC 6.3.2.12, 6.3.2.17). Catalysed by dihydrofolate synthase / folylpolyglutamate synthase: SSUD12_0059, folC (SSUD12_0133).
12. Dihydrofolate <=> Tetrahydrofolate. Tetrahydrofolate + NAD+ <=> Dihydrofolate + NADH + H+ (R00936, EC 1.5.1.3). Catalysed by dihydrofolate reductase: SSUD12_0953. Alternatively: Tetrahydrofolate + NADP+ <=> Dihydrofolate + NADPH + H+ (R00939, EC 1.5.1.3). Catalysed by dihydrofolate reductase: SSUD12_0953.

Further reactions
- 7,8-Dihydroneopterin => 7,8-Dihydroxanthopterin. 7,8-Dihydroneopterin + Oxygen <=> 7,8-Dihydroxanthopterin + Formate + Glycolaldehyde (R11037, EC 1.13.11.81). Catalysed by 7,8-dihydroneopterin aldolase/epimerase/oxygenase: folQ.
- 7,8-Dihydroneopterin <=> 7,8-Dihydromonapterin (R11073, EC 5.1.99.8). Catalysed by 7,8-dihydroneopterin aldolase/epimerase/oxygenase: folQ.
- Dihydrofolate <=> Folate. Dihydrofolate + NAD+ <=> Folate + NADH + H+ (R02235, EC 1.5.1.3). Catalysed by dihydrofolate reductase: SSUD12_0953.
- Folate => Tetrahydrofolate. Tetrahydrofolate + 2 NAD+ <=> Folate + 2 NADH + 2 H+ (R00937, EC 1.5.1.3). Catalysed by dihydrofolate reductase: SSUD12_0953.
- Tetrahydrofolate <=> THF-L-glutamate. ATP + Tetrahydrofolate + L-Glutamate <=> ADP + Orthophosphate + THF-L-glutamate (R00942, EC 6.3.2.17). Catalysed by dihydrofolate synthase / folylpolyglutamate synthase: SSUD12_0059, folC.
- Folate => Tetrahydrofolate. Tetrahydrofolate + 2 NADP+ <=> Folate + 2 NADPH + 2 H+ (R00940, EC 1.5.1.3). Catalysed by dihydrofolate reductase: SSUD12_0953.
- Dihydrofolate <=> Folate. Dihydrofolate + NADP+ <=> Folate + NADPH + H+ (R02236, EC 1.5.1.3). Catalysed by dihydrofolate reductase: SSUD12_0953.
- 7,8-Dihydrobiopterin => Tetrahydrobiopterin. Tetrahydrobiopterin + NADP+ <=> 7,8-Dihydrobiopterin + NADPH + H+ (R11765, EC 1.5.1.3). Catalysed by dihydrofolate reductase: SSUD12_0953.
- THF-polyglutamate <=> THF-polyglutamate. ATP + THF-polyglutamate(n) + L-Glutamate <=> ADP + Orthophosphate + THF-polyglutamate(n+1) (R04241, EC 6.3.2.17). Catalysed by dihydrofolate synthase / folylpolyglutamate synthase: SSUD12_0059, folC.
